# Lipid metabolism > glycerolipid metabolism > diacylglycerol biosynthesis

Organism: Chenopodium quinoa
Source: MapMan bin assignment (MapMan store resource 546)

Lipid metabolism > glycerolipid metabolism > diacylglycerol biosynthesis > phosphatidate phosphatase (LPP-alpha) (4):
- aur62014106-ra
- aur62014108-ra
- aur62002799-ra
- aur62002802-ra

Lipid metabolism > glycerolipid metabolism > diacylglycerol biosynthesis > phosphatidate phosphatase (LPP-beta) (1):
- aur62007488-ra

Lipid metabolism > glycerolipid metabolism > diacylglycerol biosynthesis > phosphatidate phosphatase (LPP-gamma) (2):
aur62040036-ra, aur62042543-ra

Lipid metabolism > glycerolipid metabolism > diacylglycerol biosynthesis > phosphatidate phosphatase (LPP-epsilon) (4):
aur62007599-ra, aur62004088-ra, aur62007600-ra, aur62004087-ra

Identifier: 5.2.2
Parent bin: Lipid metabolism > glycerolipid metabolism
Child terms with annotated genes: Lipid metabolism > glycerolipid metabolism > diacylglycerol biosynthesis > phosphatidate phosphatase (LPP-alpha) (4); Lipid metabolism > glycerolipid metabolism > diacylglycerol biosynthesis > phosphatidate phosphatase (LPP-beta) (1); Lipid metabolism > glycerolipid metabolism > diacylglycerol biosynthesis > phosphatidate phosphatase (LPP-gamma) (2); Lipid metabolism > glycerolipid metabolism > diacylglycerol biosynthesis > phosphatidate phosphatase (LPP-epsilon) (4)
